Transport, extracellular in Bifidobacterium longum ERR2230158
Subsystem of AGORA2 Bifidobacterium longum ERR2230158, a genome-scale metabolic model of Bifidobacterium longum ERR2230158, version 2.01. It holds 156 reactions and 61 genes.

1. S-Propane-1,2-diol facilitated transport (12PPDt)
   (S)-propane-1,2-diol [extracellular space] <=> (S)-propane-1,2-diol [cytosol]

2. 4-aminobenzoic acid transport via proton symport (4ABZt2)
   4-Aminobenzoate [extracellular space] + H+ [extracellular space] => 4-Aminobenzoate [cytosol] + H+ [cytosol]

3. Transport of 4-Aminobutyrate  via Proton Symport, Reversible (ABUTt2r)
   4-Aminobutanoate [extracellular space] + H+ [extracellular space] <=> 4-Aminobutanoate [cytosol] + H+ [cytosol]

4. Acetaldehyde Reversible Transport (ACALDt)
   Acetaldehyde [extracellular space] <=> Acetaldehyde [cytosol]

5. N-Acetyl-D-glucosamine transport via PEP:Pyr PTS (ACGApts), EC 2.7.1.69
   N-acetyl-D-glucosamine [extracellular space] + Phosphoenolpyruvate [cytosol] => N-acetyl-D-glucosamine 6-phosphate(2-) [cytosol] + Pyruvate [cytosol]
   Genes: ERR2230158.contigs.RAST.CDS.1319 and ERR2230158.contigs.RAST.CDS.1320 and unknown genes

6. acetate transporter (ACtr)
   Acetate [extracellular space] <=> Acetate [cytosol]

7. adenine transport in via proton symport (ADEt2)
   Adenine [extracellular space] + H+ [extracellular space] => Adenine [cytosol] + H+ [cytosol]

8. L-alanyl-L-aspartate transport via ABC system (ALAASPabc)
   L-alanyl-L-aspartate [extracellular space] + ATP [cytosol] + H2O [cytosol] => ADP [cytosol] + L-alanyl-L-aspartate [cytosol] + H+ [cytosol] + phosphate [cytosol]
   Genes: ERR2230158.contigs.RAST.CDS.636 or ERR2230158.contigs.RAST.CDS.756 or (ERR2230158.contigs.RAST.CDS.619 or ERR2230158.contigs.RAST.CDS.1034 or ERR2230158.contigs.RAST.CDS.796)

9. L-alanyl-L-glutamine transport via ABC system (ALAGLNabc)
   L-alanyl-L-glutamine [extracellular space] + ATP [cytosol] + H2O [cytosol] => ADP [cytosol] + L-alanyl-L-glutamine [cytosol] + H+ [cytosol] + phosphate [cytosol]
   Genes: ERR2230158.contigs.RAST.CDS.636 or ERR2230158.contigs.RAST.CDS.756 or (ERR2230158.contigs.RAST.CDS.1034 or ERR2230158.contigs.RAST.CDS.796 or ERR2230158.contigs.RAST.CDS.619)

10. L-alanyl-L-glutamate transport via ABC system (ALAGLUabc)
   L-alanyl-L-glutamate [extracellular space] + ATP [cytosol] + H2O [cytosol] => ADP [cytosol] + L-alanyl-L-glutamate [cytosol] + H+ [cytosol] + phosphate [cytosol]
   Genes: ERR2230158.contigs.RAST.CDS.636 or ERR2230158.contigs.RAST.CDS.756 or (ERR2230158.contigs.RAST.CDS.796 or ERR2230158.contigs.RAST.CDS.1034 or ERR2230158.contigs.RAST.CDS.619)

11. L-alanylglycine transport via ABC system (ALAGLYabc)
   L-alanylglycine [extracellular space] + ATP [cytosol] + H2O [cytosol] => ADP [cytosol] + L-alanylglycine [cytosol] + H+ [cytosol] + phosphate [cytosol]
   Genes: ERR2230158.contigs.RAST.CDS.636 or ERR2230158.contigs.RAST.CDS.756 or (ERR2230158.contigs.RAST.CDS.1034 or ERR2230158.contigs.RAST.CDS.796 or ERR2230158.contigs.RAST.CDS.619)

12. L-alanyl-L-histidine transport via ABC system (ALAHISabc)
   L-alanyl-L-histidine [extracellular space] + ATP [cytosol] + H2O [cytosol] => ADP [cytosol] + L-alanyl-L-histidine [cytosol] + H+ [cytosol] + phosphate [cytosol]
   Genes: ERR2230158.contigs.RAST.CDS.636 or ERR2230158.contigs.RAST.CDS.756 or (ERR2230158.contigs.RAST.CDS.1034 or ERR2230158.contigs.RAST.CDS.796 or ERR2230158.contigs.RAST.CDS.619)

13. L-alanyl-L-leucine transport via ABC system (ALALEUabc)
   L-alanyl-L-leucine [extracellular space] + ATP [cytosol] + H2O [cytosol] => ADP [cytosol] + L-alanyl-L-leucine [cytosol] + H+ [cytosol] + phosphate [cytosol]
   Genes: ERR2230158.contigs.RAST.CDS.636 or ERR2230158.contigs.RAST.CDS.756 or (ERR2230158.contigs.RAST.CDS.1034 or ERR2230158.contigs.RAST.CDS.796 or ERR2230158.contigs.RAST.CDS.619)

14. L-alanyl-L-threonine transport via ABC system (ALATHRabc)
   L-alanyl-L-threonine [extracellular space] + ATP [cytosol] + H2O [cytosol] => ADP [cytosol] + L-alanyl-L-threonine [cytosol] + H+ [cytosol] + phosphate [cytosol]
   Genes: ERR2230158.contigs.RAST.CDS.636 or ERR2230158.contigs.RAST.CDS.756 or (ERR2230158.contigs.RAST.CDS.1034 or ERR2230158.contigs.RAST.CDS.796 or ERR2230158.contigs.RAST.CDS.619)

15. L-Alanine Reversible Transport via Proton Symport (ALAt2r)
   L-alanine [extracellular space] + H+ [extracellular space] <=> L-alanine [cytosol] + H+ [cytosol]

16. arbutin transport via PEP:Pyr PTS (ARBTpts)
   Arbutin [extracellular space] + Phosphoenolpyruvate [cytosol] => Arbutin 6-phosphate [cytosol] + Pyruvate [cytosol]
   Genes: ERR2230158.contigs.RAST.CDS.2019 and ERR2230158.contigs.RAST.CDS.1320 and ERR2230158.contigs.RAST.CDS.2019 and ERR2230158.contigs.RAST.CDS.1319 and ERR2230158.contigs.RAST.CDS.2019

17. L-arabinose transport via ABC system (ARBabc), EC 3.6.3.17
   L-arabinose [extracellular space] + ATP [cytosol] + H2O [cytosol] => ADP [cytosol] + L-arabinose [cytosol] + H+ [cytosol] + phosphate [cytosol]
   Genes: (ERR2230158.contigs.RAST.CDS.333 and (ERR2230158.contigs.RAST.CDS.500 or ERR2230158.contigs.RAST.CDS.331) and ERR2230158.contigs.RAST.CDS.332) or ERR2230158.contigs.RAST.CDS.1957 or ERR2230158.contigs.RAST.CDS.1956 or (ERR2230158.contigs.RAST.CDS.1955 or ERR2230158.contigs.RAST.CDS.1942)

18. L-arabinose transport via proton symport (ARBt2r)
   L-arabinose [extracellular space] + H+ [extracellular space] <=> L-arabinose [cytosol] + H+ [cytosol]
   Genes: ERR2230158.contigs.RAST.CDS.181 or ERR2230158.contigs.RAST.CDS.183

19. L-aspartate reversible transport via proton symport (ASPt2r)
   L-aspartate [extracellular space] + H+ [extracellular space] <=> L-aspartate [cytosol] + H+ [cytosol]

20. Bile acid transport, cholate (BIACt1)
   Cholate [extracellular space] + H+ [extracellular space] <=> Cholate [cytosol] + H+ [cytosol]

21. Bile acid transport, chenodeoxycholate (BIACt2)
   chenodeoxycholate [extracellular space] + H+ [extracellular space] <=> chenodeoxycholate [cytosol] + H+ [cytosol]

22. Biotin uptake via permease (reversible) (BTNT5r)
   Biotin [extracellular space] <=> Biotin [cytosol]

23. Biotin transport via ABC system (BTNabc)
   ATP [cytosol] + Biotin [extracellular space] + H2O [cytosol] => ADP [cytosol] + Biotin [cytosol] + H+ [cytosol] + phosphate [cytosol]
   Genes: ERR2230158.contigs.RAST.CDS.56

24. n-butylamine transport in via proton symport (BUTAMt2r)
   n-butylamine [extracellular space] + H+ [extracellular space] <=> n-butylamine [cytosol] + H+ [cytosol]

25. Calcium transport via proton antiport, irreversible (CAt4i)
   calcium(2+) [extracellular space] + H+ [cytosol] => calcium(2+) [cytosol] + H+ [extracellular space]

26. Cobalamin secretion (CBl1te)
   Cob(I)alamin [cytosol] => Cob(I)alamin [extracellular space]

27. cadmium transport out via ABC system (CD2abc1), EC 3.6.3.3, 3.6.3.46
   ATP [cytosol] + Cadmium [cytosol] + H2O [cytosol] => ADP [cytosol] + Cadmium [extracellular space] + H+ [cytosol] + phosphate [cytosol]
   Genes: ERR2230158.contigs.RAST.CDS.1317 or ERR2230158.contigs.RAST.CDS.1812 or ERR2230158.contigs.RAST.CDS.1895

28. cadmium transport out via antiport, reversible (CD2t6r)
   Cadmium [cytosol] + H+ [extracellular space] + potassium [extracellular space] <=> Cadmium [extracellular space] + H+ [cytosol] + potassium [cytosol]
   Genes: ERR2230158.contigs.RAST.CDS.710

29. potassium transport via uniport reversible (facilitated diffusion) (Kt1r)
   potassium [extracellular space] <=> potassium [cytosol]

30. potassium proton antiporter irreversible (Kt3)
   H+ [extracellular space] + potassium [cytosol] => H+ [cytosol] + potassium [extracellular space]
   Genes: ERR2230158.contigs.RAST.CDS.1820 or ERR2230158.contigs.RAST.CDS.1821

31. Zinc transport out via antiport (ZN2t4)
   H+ [extracellular space] + potassium [extracellular space] + Zinc [cytosol] <=> H+ [cytosol] + potassium [cytosol] + Zinc [extracellular space]
   Genes: ERR2230158.contigs.RAST.CDS.710

32. zinc transport via ABC system (ZNabc), EC 3.6.3.5
   ATP [cytosol] + H2O [cytosol] + Zinc [extracellular space] => ADP [cytosol] + H+ [cytosol] + phosphate [cytosol] + Zinc [cytosol]
   Genes: ERR2230158.contigs.RAST.CDS.1774 and ERR2230158.contigs.RAST.CDS.1773 and (ERR2230158.contigs.RAST.CDS.1772 or ERR2230158.contigs.RAST.CDS.604)

33. L-cysteinylglycine transport via ABC system (CGLYabc)
   ATP [cytosol] + L-cysteinylglycine [extracellular space] + H2O [cytosol] => ADP [cytosol] + L-cysteinylglycine [cytosol] + H+ [cytosol] + phosphate [cytosol]
   Genes: ERR2230158.contigs.RAST.CDS.636 or ERR2230158.contigs.RAST.CDS.756 or (ERR2230158.contigs.RAST.CDS.619 or ERR2230158.contigs.RAST.CDS.796 or ERR2230158.contigs.RAST.CDS.1034)

34. CO2 Transporter via Diffusion (CO2t)
   CO2 [extracellular space] <=> CO2 [cytosol]

35. cobalt transport in/out via permease (no H+) (COBALTt5)
   Co2+ [cytosol] <=> Co2+ [extracellular space]
   Genes: ERR2230158.contigs.RAST.CDS.249

36. L-cysteine reversible transport via proton symport (CYSt2r)
   L-cysteine [extracellular space] + H+ [extracellular space] <=> L-cysteine [cytosol] + H+ [cytosol]

37. M-diaminopimelic acid ABC transport (DAPabc)
   meso-2,6-Diaminoheptanedioate [extracellular space] + ATP [cytosol] + H2O [cytosol] => meso-2,6-Diaminoheptanedioate [cytosol] + ADP [cytosol] + H+ [cytosol] + phosphate [cytosol]

38. Deoxycholate exporter (DCAT)
   deoxycholic acid [cytosol] + H+ [cytosol] <=> deoxycholic acid [extracellular space] + H+ [extracellular space]

39. Dextrin uptake via ABC transporter (DEXTRINabc)
   ATP [cytosol] + Dextrin [extracellular space] + H2O [cytosol] => ADP [cytosol] + Dextrin [cytosol] + H+ [cytosol] + phosphate [cytosol]

40. Dimethylamine transport via proton symport, reversible (DMAt2r)
   Dimethylamine [extracellular space] + H+ [extracellular space] <=> Dimethylamine [cytosol] + H+ [cytosol]

41. Deoxyribose transport via ABC system (DRIBabc)
   ATP [cytosol] + 2-deoxy-D-ribose [extracellular space] + H2O [cytosol] => ADP [cytosol] + 2-deoxy-D-ribose [cytosol] + H+ [cytosol] + phosphate [cytosol]
   Genes: ERR2230158.contigs.RAST.CDS.1507 and unknown genes

42. ethanol reversible transport via proton symport (ETOHt2r)
   Ethanol [extracellular space] + H+ [extracellular space] <=> Ethanol [cytosol] + H+ [cytosol]

43. iron (II) transport via ABC system (FE2abc)
   ATP [cytosol] + Fe2+ [extracellular space] + H2O [cytosol] => ADP [cytosol] + Fe2+ [cytosol] + H+ [cytosol] + phosphate [cytosol]

44. iron (III) transport via ABC system (FE3abc), EC 3.6.3.30
   ATP [cytosol] + Fe3+ [extracellular space] + H2O [cytosol] => ADP [cytosol] + Fe3+ [cytosol] + H+ [cytosol] + phosphate [cytosol]

45. Folate secretion (FOLte)
   Folate [cytosol] => Folate [extracellular space]

46. formate transport via diffusion (FORt)
   Formate [extracellular space] <=> Formate [cytosol]

47. D-fructose transport via PEP:Pyr PTS (FRUpts)
   D-Fructose [extracellular space] + Phosphoenolpyruvate [cytosol] => D-Fructose 1-phosphate [cytosol] + Pyruvate [cytosol]
   Genes: ERR2230158.contigs.RAST.CDS.1319 and unknown genes and ERR2230158.contigs.RAST.CDS.1320

48. Transport of D-Fructose via Uniport (FRUt1r)
   D-Fructose [extracellular space] <=> D-Fructose [cytosol]

49. fumarate irreversible transport via symport (FUMt2)
   Fumarate [extracellular space] + H+ [extracellular space] => Fumarate [cytosol] + H+ [cytosol]

50. galactosamine transport (proton symport) (GALAMt2r)
   D-Galactosamine [extracellular space] + H+ [extracellular space] <=> D-Galactosamine [cytosol] + H+ [cytosol]

51. Galactitol transport via PEP:Pyr PTS (GALTpts)
   galactitol [extracellular space] + Phosphoenolpyruvate [cytosol] => Galactitol 1-phosphate [cytosol] + Pyruvate [cytosol]
   Genes: ERR2230158.contigs.RAST.CDS.1319 and unknown genes and ERR2230158.contigs.RAST.CDS.1320

52. D-galactose transport via ABC system (GALabc), EC 3.6.3.17
   ATP [cytosol] + D-Galactose [extracellular space] + H2O [cytosol] => ADP [cytosol] + D-Galactose [cytosol] + H+ [cytosol] + phosphate [cytosol]

53. D-Galactose Transport via Proton Symport (GALt2_2)
   D-Galactose [extracellular space] + 2 H+ [extracellular space] <=> D-Galactose [cytosol] + 2 H+ [cytosol]
   Genes: ERR2230158.contigs.RAST.CDS.181 or ERR2230158.contigs.RAST.CDS.183

54. D-glucosamine transport via PEP:Pyr PTS (GAMpts)
   D-Glucosamine [extracellular space] + Phosphoenolpyruvate [cytosol] => D-Glucosamine 6-phosphate [cytosol] + Pyruvate [cytosol]
   Genes: ERR2230158.contigs.RAST.CDS.1320 and ERR2230158.contigs.RAST.CDS.1319

55. glucuronate transport in via proton symport (GLCURt2r)
   D-glucuronate [extracellular space] + H+ [extracellular space] <=> D-glucuronate [cytosol] + H+ [cytosol]

56. D-glucose transport via ABC system (GLCabc), EC 3.6.3.17
   ATP [cytosol] + D-glucose [extracellular space] + H2O [cytosol] => ADP [cytosol] + D-glucose [cytosol] + H+ [cytosol] + phosphate [cytosol]
   Genes: (ERR2230158.contigs.RAST.CDS.500 or ERR2230158.contigs.RAST.CDS.331) and ERR2230158.contigs.RAST.CDS.332 and ERR2230158.contigs.RAST.CDS.333

57. D-glucose transport via PEP:Pyr PTS (GLCpts)
   D-glucose [extracellular space] + Phosphoenolpyruvate [cytosol] => D-Glucose 6-phosphate [cytosol] + Pyruvate [cytosol]
   Genes: ERR2230158.contigs.RAST.CDS.1320 and unknown genes and ERR2230158.contigs.RAST.CDS.1319

58. L-glutamate transport via proton symport, reversible (GLUt2r)
   L-glutamate [extracellular space] + H+ [extracellular space] <=> L-glutamate [cytosol] + H+ [cytosol]

59. Glycyl-L-asparagine transport via ABC system (GLYASNabc)
   ATP [cytosol] + Glycyl-L-asparagine [extracellular space] + H2O [cytosol] => ADP [cytosol] + Glycyl-L-asparagine [cytosol] + H+ [cytosol] + phosphate [cytosol]
   Genes: ERR2230158.contigs.RAST.CDS.636 or ERR2230158.contigs.RAST.CDS.756 or (ERR2230158.contigs.RAST.CDS.619 or ERR2230158.contigs.RAST.CDS.796 or ERR2230158.contigs.RAST.CDS.1034)

60. Glycyl-L-aspartate transport via ABC system (GLYASPabc)
   ATP [cytosol] + Glycyl-L-aspartate [extracellular space] + H2O [cytosol] => ADP [cytosol] + Glycyl-L-aspartate [cytosol] + H+ [cytosol] + phosphate [cytosol]
   Genes: ERR2230158.contigs.RAST.CDS.636 or ERR2230158.contigs.RAST.CDS.756 or (ERR2230158.contigs.RAST.CDS.796 or ERR2230158.contigs.RAST.CDS.1034 or ERR2230158.contigs.RAST.CDS.619)

61. Gly-Cys ABC transporter (GLYCYSabc)
   ATP [cytosol] + Gly-Cys [extracellular space] + H2O [cytosol] => ADP [cytosol] + Gly-Cys [cytosol] + H+ [cytosol] + phosphate [cytosol]
   Genes: ERR2230158.contigs.RAST.CDS.636 or ERR2230158.contigs.RAST.CDS.756 or (ERR2230158.contigs.RAST.CDS.796 or ERR2230158.contigs.RAST.CDS.1034 or ERR2230158.contigs.RAST.CDS.619)

62. Glycerol Transport via Channel (GLYCt)
   Glycerol [cytosol] <=> Glycerol [extracellular space]
   Genes: ERR2230158.contigs.RAST.CDS.1318

63. Glycyl-L-glutamine transport via ABC system (GLYGLNabc)
   ATP [cytosol] + Glycyl-L-glutamine [extracellular space] + H2O [cytosol] => ADP [cytosol] + Glycyl-L-glutamine [cytosol] + H+ [cytosol] + phosphate [cytosol]
   Genes: ERR2230158.contigs.RAST.CDS.636 or ERR2230158.contigs.RAST.CDS.756 or (ERR2230158.contigs.RAST.CDS.619 or ERR2230158.contigs.RAST.CDS.1034 or ERR2230158.contigs.RAST.CDS.796)

64. Glycyl-L-glutamate transport via ABC system (GLYGLUabc)
   ATP [cytosol] + Glycyl-L-glutamate [extracellular space] + H2O [cytosol] => ADP [cytosol] + Glycyl-L-glutamate [cytosol] + H+ [cytosol] + phosphate [cytosol]
   Genes: ERR2230158.contigs.RAST.CDS.636 or ERR2230158.contigs.RAST.CDS.756 or (ERR2230158.contigs.RAST.CDS.619 or ERR2230158.contigs.RAST.CDS.1034 or ERR2230158.contigs.RAST.CDS.796)

65. Transport of Glycylleucine by the Apical Pept1 Amino Acid Transporters (GLYLEUPEPT1tc)
   Glycylleucine [extracellular space] + H+ [extracellular space] => Glycylleucine [cytosol] + H+ [cytosol]
   Genes: ERR2230158.contigs.RAST.CDS.636 or ERR2230158.contigs.RAST.CDS.756 or (ERR2230158.contigs.RAST.CDS.619 or ERR2230158.contigs.RAST.CDS.1034 or ERR2230158.contigs.RAST.CDS.796)

66. Glycyl-L-methionine transport via ABC system (GLYMETabc)
   ATP [cytosol] + Glycyl-L-methionine [extracellular space] + H2O [cytosol] => ADP [cytosol] + Glycyl-L-methionine [cytosol] + H+ [cytosol] + phosphate [cytosol]
   Genes: ERR2230158.contigs.RAST.CDS.636 or ERR2230158.contigs.RAST.CDS.756 or (ERR2230158.contigs.RAST.CDS.619 or ERR2230158.contigs.RAST.CDS.796 or ERR2230158.contigs.RAST.CDS.1034)

67. Glycyl-L-phenylalanine transport via ABC system (GLYPHEabc)
   ATP [cytosol] + Glycylphenylalanine [extracellular space] + H2O [cytosol] => ADP [cytosol] + Glycylphenylalanine [cytosol] + H+ [cytosol] + phosphate [cytosol]
   Genes: ERR2230158.contigs.RAST.CDS.636 or ERR2230158.contigs.RAST.CDS.756 or (ERR2230158.contigs.RAST.CDS.796 or ERR2230158.contigs.RAST.CDS.1034 or ERR2230158.contigs.RAST.CDS.619)

68. Glycyl-L-proline transport via ABC system (GLYPROabc)
   ATP [cytosol] + Glycylproline [extracellular space] + H2O [cytosol] => ADP [cytosol] + Glycylproline [cytosol] + H+ [cytosol] + phosphate [cytosol]
   Genes: ERR2230158.contigs.RAST.CDS.636 or ERR2230158.contigs.RAST.CDS.756 or (ERR2230158.contigs.RAST.CDS.796 or ERR2230158.contigs.RAST.CDS.1034 or ERR2230158.contigs.RAST.CDS.619)

69. Glycyl-L-tyrosine transport via ABC system (GLYTYRabc)
   ATP [cytosol] + Glycyl-L-tyrosine [extracellular space] + H2O [cytosol] => ADP [cytosol] + Glycyl-L-tyrosine [cytosol] + H+ [cytosol] + phosphate [cytosol]
   Genes: ERR2230158.contigs.RAST.CDS.636 or ERR2230158.contigs.RAST.CDS.756 or (ERR2230158.contigs.RAST.CDS.619 or ERR2230158.contigs.RAST.CDS.1034 or ERR2230158.contigs.RAST.CDS.796)

70. guanine transport in via proton symport (GUAt2)
   Guanine [extracellular space] + H+ [extracellular space] => Guanine [cytosol] + H+ [cytosol]

71. H2O Transport via Diffusion (H2Ot)
   H2O [extracellular space] <=> H2O [cytosol]

72. Heme transport via ABC system (HEMEti), EC 3.6.3.41
   ATP [cytosol] + H2O [cytosol] + Protoheme [extracellular space] => ADP [cytosol] + H+ [cytosol] + Protoheme [cytosol] + phosphate [cytosol]

73. Mercury (Hg+2) ABC transporter (HG2abc)
   ATP [cytosol] + H2O [cytosol] + Hg2+ [cytosol] => ADP [cytosol] + H+ [cytosol] + Hg2+ [extracellular space] + phosphate [cytosol]
   Genes: ERR2230158.contigs.RAST.CDS.1812 or ERR2230158.contigs.RAST.CDS.1317 or ERR2230158.contigs.RAST.CDS.1895

74. L-histidine reversible transport via proton symport (HISt2r)
   H+ [extracellular space] + L-histidine [extracellular space] <=> H+ [cytosol] + L-histidine [cytosol]

75. Hypoxanthine Transport (HYXNt)
   Hypoxanthine [extracellular space] <=> Hypoxanthine [cytosol]
   Genes: ERR2230158.contigs.RAST.CDS.1151

76. L-isoleucine transport via ABC system (ILEabc)
   ATP [cytosol] + H2O [cytosol] + L-isoleucine [extracellular space] => ADP [cytosol] + H+ [cytosol] + L-isoleucine [cytosol] + phosphate [cytosol]
   Genes: ERR2230158.contigs.RAST.CDS.418

77. L-isoleucine reversible transport via proton symport (ILEt2r)
   H+ [extracellular space] + L-isoleucine [extracellular space] <=> H+ [cytosol] + L-isoleucine [cytosol]
   Genes: ERR2230158.contigs.RAST.CDS.72

78. Isomaltose transport via ABC system (ISOMALabc)
   ATP [cytosol] + H2O [cytosol] + Isomaltose, Brachiose [extracellular space] => ADP [cytosol] + H+ [cytosol] + Isomaltose, Brachiose [cytosol] + phosphate [cytosol]

79. Lithocholate exporter (LCAT)
   lithocholate [cytosol] + H+ [cytosol] <=> lithocholate [extracellular space] + H+ [extracellular space]

80. lactose transport via ABC system (import) (LCTSabc)
   ATP [cytosol] + H2O [cytosol] + Lactose [extracellular space] => ADP [cytosol] + H+ [cytosol] + Lactose [cytosol] + phosphate [cytosol]
   Genes: unknown gene and ERR2230158.contigs.RAST.CDS.736 and unknown gene

81. L-leucine transport via ABC system (LEUabc)
   ATP [cytosol] + H2O [cytosol] + L-leucine [extracellular space] => ADP [cytosol] + H+ [cytosol] + L-leucine [cytosol] + phosphate [cytosol]
   Genes: ERR2230158.contigs.RAST.CDS.418

82. L-leucine reversible transport via proton symport (LEUt2r)
   H+ [extracellular space] + L-leucine [extracellular space] <=> H+ [cytosol] + L-leucine [cytosol]
   Genes: ERR2230158.contigs.RAST.CDS.72

83. L-lysine reversible transport via proton symport (LYSt2r)
   H+ [extracellular space] + L-lysine [extracellular space] <=> H+ [cytosol] + L-lysine [cytosol]

84. L-Lactate Reversible Transport via Proton Symport (L_LACt2r)
   H+ [extracellular space] + L-lactate [extracellular space] <=> H+ [cytosol] + L-lactate [cytosol]

85. Valerate Transport via Proton Symport, Reversible (M03134t2r)
   Valeric Acid [extracellular space] + H+ [extracellular space] <=> Valeric Acid [cytosol] + H+ [cytosol]

86. maltohexaose transport via ABC system (MALTHXabc)
   ATP [cytosol] + H2O [cytosol] + Maltohexaose [extracellular space] => ADP [cytosol] + H+ [cytosol] + Maltohexaose [cytosol] + phosphate [cytosol]
   Genes: ERR2230158.contigs.RAST.CDS.317 or ERR2230158.contigs.RAST.CDS.1334

87. Maltotriose transport via ABC system (MALTTRabc), EC 3.6.3
   ATP [cytosol] + H2O [cytosol] + maltotriose [extracellular space] => ADP [cytosol] + H+ [cytosol] + maltotriose [cytosol] + phosphate [cytosol]
   Genes: unknown genes and ERR2230158.contigs.RAST.CDS.1334 and ERR2230158.contigs.RAST.CDS.317

88. maltose transport via ABC system (MALTabc), EC 3.6.3.19
   ATP [cytosol] + H2O [cytosol] + Maltose [extracellular space] => ADP [cytosol] + H+ [cytosol] + Maltose [cytosol] + phosphate [cytosol]
   Genes: ERR2230158.contigs.RAST.CDS.317 or (ERR2230158.contigs.RAST.CDS.333 and (ERR2230158.contigs.RAST.CDS.331 or ERR2230158.contigs.RAST.CDS.500) and ERR2230158.contigs.RAST.CDS.332) or (ERR2230158.contigs.RAST.CDS.736 and unknown genes and ERR2230158.contigs.RAST.CDS.1334)

89. maltose transport via PEP:Pyr PTS (MALTpts)
   Maltose [extracellular space] + Phosphoenolpyruvate [cytosol] => Maltose 6-phosphate [cytosol] + Pyruvate [cytosol]
   Genes: ERR2230158.contigs.RAST.CDS.1320 and unknown genes and ERR2230158.contigs.RAST.CDS.1319

90. mannotriose transport via ABC transporter (MANTRabc)
   ATP [cytosol] + H2O [cytosol] + mannotriose (beta-1,4) [extracellular space] => ADP [cytosol] + H+ [cytosol] + mannotriose (beta-1,4) [cytosol] + phosphate [cytosol]

91. D-mannose transport via PEP:Pyr PTS (MANpts)
   D-Mannose [extracellular space] + Phosphoenolpyruvate [cytosol] => D-Mannose 6-phosphate [cytosol] + Pyruvate [cytosol]
   Genes: ERR2230158.contigs.RAST.CDS.1319 and unknown genes and ERR2230158.contigs.RAST.CDS.1320

92. melibiose transport via ABC system (import) (MELIBabc)
   ATP [cytosol] + H2O [cytosol] + Melibiose [extracellular space] => ADP [cytosol] + H+ [cytosol] + Melibiose [cytosol] + phosphate [cytosol]

93. L-methionyl-L-alanine transport via ABC system (METALAabc)
   ATP [cytosol] + H2O [cytosol] + L-methionyl-L-alanine [extracellular space] => ADP [cytosol] + H+ [cytosol] + L-methionyl-L-alanine [cytosol] + phosphate [cytosol]
   Genes: ERR2230158.contigs.RAST.CDS.636 or ERR2230158.contigs.RAST.CDS.756 or (ERR2230158.contigs.RAST.CDS.619 or ERR2230158.contigs.RAST.CDS.1034 or ERR2230158.contigs.RAST.CDS.796)

94. D-methionine transport via ABC system (METDabc)
   ATP [cytosol] + H2O [cytosol] + D-Methionine [extracellular space] => ADP [cytosol] + H+ [cytosol] + D-Methionine [cytosol] + phosphate [cytosol]
   Genes: ERR2230158.contigs.RAST.CDS.1729 and ERR2230158.contigs.RAST.CDS.1727 and unknown gene

95. L-methionine S-oxide transport via ABC system (METSOX1abc)
   ATP [cytosol] + H2O [cytosol] + L-Methionine Sulfoxide [extracellular space] => ADP [cytosol] + H+ [cytosol] + L-Methionine Sulfoxide [cytosol] + phosphate [cytosol]
   Genes: unknown gene and ERR2230158.contigs.RAST.CDS.1727 and ERR2230158.contigs.RAST.CDS.1729

96. L-methionine R-oxide transport via ABC system (METSOX2abc)
   ATP [cytosol] + H2O [cytosol] + L-methionine-R-sulfoxide [extracellular space] => ADP [cytosol] + H+ [cytosol] + L-methionine-R-sulfoxide [cytosol] + phosphate [cytosol]
   Genes: ERR2230158.contigs.RAST.CDS.1729 and unknown gene and ERR2230158.contigs.RAST.CDS.1727

97. L-methionine transport via ABC system (METabc)
   ATP [cytosol] + H2O [cytosol] + L-methionine [extracellular space] => ADP [cytosol] + H+ [cytosol] + L-methionine [cytosol] + phosphate [cytosol]
   Genes: unknown gene and ERR2230158.contigs.RAST.CDS.1727 and ERR2230158.contigs.RAST.CDS.1729

98. Menaquinone secretion (menaquinone 7) (MK7te)
   Menaquinone 7 [extracellular space] => Menaquinone 7 [cytosol]

99. Menaquinone Secretion/ Uptake (Menaquinone 8) (MK8t)
   Menaquinone 8 [cytosol] <=> Menaquinone 8 [extracellular space]

100. mannitol transport via PEP:Pyr PTS (MNLpts)
   D-Mannitol [extracellular space] + Phosphoenolpyruvate [cytosol] => D-Mannitol 1-phosphate [cytosol] + Pyruvate [cytosol]
   Genes: ERR2230158.contigs.RAST.CDS.1319 and unknown genes and ERR2230158.contigs.RAST.CDS.1320

101. manganese transport in via proton symport (MNt2)
   H+ [extracellular space] + Mn2+ [extracellular space] => H+ [cytosol] + Mn2+ [cytosol]
   Genes: ERR2230158.contigs.RAST.CDS.206

102. Transport of Thf, Extracellular (MTHFTe)
   5-Methyltetrahydrofolate [cytosol] => 5-Methyltetrahydrofolate [extracellular space]

103. Nicotinic acid transport by proton symport reversible (NACt2r)
   H+ [cytosol] + Nicotinate [cytosol] <=> H+ [extracellular space] + Nicotinate [extracellular space]

104. Sodium Proton Antiporter (H:Na Is 1:1) (NAt3_1)
   H+ [extracellular space] + Sodium [cytosol] <=> H+ [cytosol] + Sodium [extracellular space]
   Genes: ERR2230158.contigs.RAST.CDS.1713 or ERR2230158.contigs.RAST.CDS.327 or (ERR2230158.contigs.RAST.CDS.588 and ERR2230158.contigs.RAST.CDS.327)

105. Transport of Ammonium ion (NH4tb), EC 3.2.1.18
   Ammonium [extracellular space] <=> Ammonium [cytosol]

106. nitrate transport via ABC system (NO3abc)
   ATP [cytosol] + H2O [cytosol] + Nitrate [extracellular space] => ADP [cytosol] + H+ [cytosol] + Nitrate [cytosol] + phosphate [cytosol]
   Genes: ERR2230158.contigs.RAST.CDS.1575

107. L-norvaline transport in via proton symport (NORVALt2r)
   H+ [extracellular space] + L-Norvaline [extracellular space] <=> H+ [cytosol] + L-Norvaline [cytosol]

108. O2 transport in via diffusion (O2t5i)
   O2 [extracellular space] => O2 [cytosol]

109. Octadecanoate transport via proton symport (OCDCAt2)
   H+ [extracellular space] + octadecanoate (n-C18:0) [extracellular space] => H+ [cytosol] + octadecanoate (n-C18:0) [cytosol]

110. Orotate Transporter (OROte)
   H+ [extracellular space] + Orotate [extracellular space] => H+ [cytosol] + Orotate [cytosol]

111. Lead (Pb+2) ABC transporter (PBt)
   ATP [cytosol] + H2O [cytosol] + Lead [cytosol] => ADP [cytosol] + H+ [cytosol] + Lead [extracellular space] + phosphate [cytosol]
   Genes: ERR2230158.contigs.RAST.CDS.1895 or ERR2230158.contigs.RAST.CDS.1317 or ERR2230158.contigs.RAST.CDS.1812

112. Phenylethylamine transport via proton symport, reversible (PEAMNt2r)
   H+ [extracellular space] + 2-phenylethanamine [extracellular space] <=> H+ [cytosol] + 2-phenylethanamine [cytosol]

113. L-phenylalanine reversible transport via proton symport (PHEt2r)
   H+ [extracellular space] + L-phenylalanine [extracellular space] <=> H+ [cytosol] + L-phenylalanine [cytosol]
   Genes: unknown gene and ERR2230158.contigs.RAST.CDS.511

114. phosphate transport via ABC system (PIabc), EC 3.6.3.27
   ATP [cytosol] + H2O [cytosol] + phosphate [extracellular space] => ADP [cytosol] + H+ [cytosol] + 2 phosphate [cytosol]
   Genes: ERR2230158.contigs.RAST.CDS.1242 and ERR2230158.contigs.RAST.CDS.1241 and ERR2230158.contigs.RAST.CDS.1240 and ERR2230158.contigs.RAST.CDS.1239

115. Transport of Orthophosphate (PIt6b), EC 3.2.1.18
   H+ [extracellular space] + phosphate [extracellular space] <=> H+ [cytosol] + phosphate [cytosol]
   Genes: ERR2230158.contigs.RAST.CDS.1667

116. Pantothenate transport via ECF transporter (PNTOabc)
   ATP [cytosol] + H2O [cytosol] + (R)-Pantothenate [extracellular space] => ADP [cytosol] + H+ [cytosol] + phosphate [cytosol] + (R)-Pantothenate [cytosol]

117. Diphosphate export via proton symport (PPIt2e)
   H+ [cytosol] + Diphosphate [cytosol] => H+ [extracellular space] + Diphosphate [extracellular space]
   Genes: ERR2230158.contigs.RAST.CDS.1667

118. proline transporter (PROt4r)
   Sodium [extracellular space] + L-proline [extracellular space] <=> Sodium [cytosol] + L-proline [cytosol]
   Genes: ERR2230158.contigs.RAST.CDS.358

119. Transport of Pyridoxamine via Diffusion (PYDAMtr)
   Pyridoxamine [extracellular space] <=> Pyridoxamine [cytosol]

120. Transport of Pyridoxine via Diffusion (PYDXNtr)
   Pyridoxine [extracellular space] <=> Pyridoxine [cytosol]

121. Transport of Pyridoxal (PYDXtr)
   Pyridoxal [extracellular space] <=> Pyridoxal [cytosol]

122. raffinose transport via ABC system (import) (RAFFabc)
   ATP [cytosol] + H2O [cytosol] + Raffinose [extracellular space] => ADP [cytosol] + H+ [cytosol] + phosphate [cytosol] + Raffinose [cytosol]

123. riboflavin transport in via proton symport reversible (RIBFLVt2r)
   H+ [extracellular space] + Riboflavin [extracellular space] <=> H+ [cytosol] + Riboflavin [cytosol]
   Genes: ERR2230158.contigs.RAST.CDS.1515

124. L-rhamnose transport via proton symport (RMNt2)
   H+ [extracellular space] + L-Rhamnose [extracellular space] <=> H+ [cytosol] + L-Rhamnose [cytosol]

125. salicin transport via PEP:Pyr PTS (SALCpts)
   Phosphoenolpyruvate [cytosol] + Salicin [extracellular space] => Pyruvate [cytosol] + Salicin 6-phosphate [cytosol]
   Genes: ERR2230158.contigs.RAST.CDS.1320 and ERR2230158.contigs.RAST.CDS.2019 and ERR2230158.contigs.RAST.CDS.2019 and ERR2230158.contigs.RAST.CDS.2019 and ERR2230158.contigs.RAST.CDS.1319

126. D sorbitol transport via PEPPyr PTS (SBTpts)
   Phosphoenolpyruvate [cytosol] + D-glucitol [extracellular space] => Pyruvate [cytosol] + D-Sorbitol 6-phosphate [cytosol]
   Genes: ERR2230158.contigs.RAST.CDS.1320 and unknown genes and ERR2230158.contigs.RAST.CDS.1319

127. L-serine reversible transport via proton symport (SERt2r)
   H+ [extracellular space] + L-serine [extracellular space] <=> H+ [cytosol] + L-serine [cytosol]

128. sulfate transport in via proton symport (SO4t2)
   H+ [extracellular space] + sulfate [extracellular space] <=> H+ [cytosol] + sulfate [cytosol]

129. spermidine transport via ABC system (SPMDabc), EC 3.6.3.31
   ATP [cytosol] + H2O [cytosol] + Spermidine [extracellular space] => ADP [cytosol] + H+ [cytosol] + phosphate [cytosol] + Spermidine [cytosol]

130. stachyose transport via ABC system (import) (STYSabc)
   ATP [cytosol] + H2O [cytosol] + Stachyose [extracellular space] => ADP [cytosol] + H+ [cytosol] + phosphate [cytosol] + Stachyose [cytosol]

131. succinate transport via proton symport (SUCCt2r)
   H+ [extracellular space] + Succinate [extracellular space] <=> H+ [cytosol] + Succinate [cytosol]

132. sucrose transport via PEP:Pyr PTS (SUCpts), EC 2.7.1.69
   Phosphoenolpyruvate [cytosol] + Sucrose [extracellular space] => Pyruvate [cytosol] + Sucrose 6-phosphate [cytosol]
   Genes: ERR2230158.contigs.RAST.CDS.1320 and unknown gene and ERR2230158.contigs.RAST.CDS.1319 and unknown gene

133. taurine transport via ABC system (TAURabc), EC 3.6.3.36
   ATP [cytosol] + H2O [cytosol] + Taurine [extracellular space] => ADP [cytosol] + H+ [cytosol] + phosphate [cytosol] + Taurine [cytosol]
   Genes: ERR2230158.contigs.RAST.CDS.1575

134. Tetrahydrofolate secretion (THFte)
   5,6,7,8-Tetrahydrofolate [cytosol] => 5,6,7,8-Tetrahydrofolate [extracellular space]

135. L-threonine reversible transport via proton symport (THRt2r)
   H+ [extracellular space] + L-threonine [extracellular space] <=> H+ [cytosol] + L-threonine [cytosol]

136. trehalose transport via PEP:Pyr PTS (TREpts), EC 2.7.1.69
   Phosphoenolpyruvate [cytosol] + Trehalose [extracellular space] => Pyruvate [cytosol] + alpha,alpha-Trehalose 6-phosphate [cytosol]
   Genes: unknown gene and ERR2230158.contigs.RAST.CDS.1320 and unknown gene and ERR2230158.contigs.RAST.CDS.1319

137. L-tryptophan reversible transport via proton symport (TRPt2r)
   H+ [extracellular space] + L-tryptophan [extracellular space] <=> H+ [cytosol] + L-tryptophan [cytosol]
   Genes: ERR2230158.contigs.RAST.CDS.511

138. L-tyrosine reversible transport via proton symport (TYRt2r)
   H+ [extracellular space] + L-tyrosine [extracellular space] <=> H+ [cytosol] + L-tyrosine [cytosol]
   Genes: ERR2230158.contigs.RAST.CDS.511

139. Urea Transport via Facilitate Diffusion (UREAt)
   Urea [extracellular space] <=> Urea [cytosol]

140. L-valine transport via ABC system (VALabc)
   ATP [cytosol] + H2O [cytosol] + L-valine [extracellular space] => ADP [cytosol] + H+ [cytosol] + phosphate [cytosol] + L-valine [cytosol]
   Genes: ERR2230158.contigs.RAST.CDS.418

141. L-valine reversible transport via proton symport (VALt2r)
   H+ [extracellular space] + L-valine [extracellular space] <=> H+ [cytosol] + L-valine [cytosol]
   Genes: ERR2230158.contigs.RAST.CDS.72

142. xanthine transport in via proton symport (XANt2r)
   H+ [extracellular space] + Xanthine [extracellular space] <=> H+ [cytosol] + Xanthine [cytosol]
   Genes: ERR2230158.contigs.RAST.CDS.1409 or ERR2230158.contigs.RAST.CDS.1651

143. Xylotetraose transport via ABC system (XYLOTTRabc)
   ATP [cytosol] + H2O [cytosol] + Xylooligosaccharide, xylotetraose [extracellular space] => ADP [cytosol] + H+ [cytosol] + phosphate [cytosol] + Xylooligosaccharide, xylotetraose [cytosol]

144. D-xylose transport via ABC system (XYLabc)
   ATP [cytosol] + H2O [cytosol] + aldehydo-D-xylose [extracellular space] => ADP [cytosol] + H+ [cytosol] + phosphate [cytosol] + aldehydo-D-xylose [cytosol]

145. D-Xylose Reversible Transport (XYLt)
   aldehydo-D-xylose [extracellular space] <=> aldehydo-D-xylose [cytosol]
   Genes: (ERR2230158.contigs.RAST.CDS.181 or ERR2230158.contigs.RAST.CDS.183) or (ERR2230158.contigs.RAST.CDS.2021 and unknown gene)

146. Major Facilitator(MFS) TCDB:2.A.1.14.6 (r2137)
   Chloride [extracellular space] <=> Chloride [cytosol]
   Genes: ERR2230158.contigs.RAST.CDS.415 or ERR2230158.contigs.RAST.CDS.1718

147. Release of B12 by SIMPle Diffusion (CBLTDe)
   Adenosylcobalamin [cytosol] => Adenosylcobalamin [extracellular space]

148. Transport of Adenosylcobalamin into the Intestine (CBLtle)
   Adenosylcobalamin [extracellular space] => Adenosylcobalamin [cytosol]

149. Copper transport via ABC system (Cuabc), EC 3.6.3.4
   ATP [cytosol] + Cu2+ [extracellular space] + H2O [cytosol] => ADP [cytosol] + Cu2+ [cytosol] + H+ [cytosol] + phosphate [cytosol]
   Genes: ERR2230158.contigs.RAST.CDS.1812 or ERR2230158.contigs.RAST.CDS.1317 or ERR2230158.contigs.RAST.CDS.1895

150. Copper export via ATPase (Cut1), EC 3.6.3, 3.6.3.4
   ATP [cytosol] + Cu2+ [cytosol] + H2O [cytosol] => ADP [cytosol] + Cu2+ [extracellular space] + H+ [cytosol] + phosphate [cytosol]
   Genes: ERR2230158.contigs.RAST.CDS.1317 or ERR2230158.contigs.RAST.CDS.1812 or ERR2230158.contigs.RAST.CDS.1895

151. magnesium transport via ABC system (MG2abc), EC 3.6.3.2
   ATP [cytosol] + H2O [cytosol] + magnesium [extracellular space] => ADP [cytosol] + H+ [cytosol] + magnesium [cytosol] + phosphate [cytosol]

152. magnesium transport in/out via permease (no H+) (MGt5)
   magnesium [cytosol] <=> magnesium [extracellular space]
   Genes: ERR2230158.contigs.RAST.CDS.249

153. D-ribose transport out via ABC system (RIBABCte)
   ATP [cytosol] + H2O [cytosol] + D-ribose [cytosol] => ADP [cytosol] + H+ [cytosol] + phosphate [cytosol] + D-ribose [extracellular space]
   Genes: ERR2230158.contigs.RAST.CDS.1507 and unknown genes

154. D-ribose transport via ABC system (RIBabc), EC 3.6.3.17
   ATP [cytosol] + H2O [cytosol] + D-ribose [extracellular space] => ADP [cytosol] + H+ [cytosol] + phosphate [cytosol] + D-ribose [cytosol]
   Genes: unknown genes and ERR2230158.contigs.RAST.CDS.1507 and unknown gene

155. thiamine transport via ABC system (THMabc)
   ATP [cytosol] + H2O [cytosol] + Thiamin [extracellular space] => ADP [cytosol] + H+ [cytosol] + phosphate [cytosol] + Thiamin [cytosol]
   Genes: unknown genes and ERR2230158.contigs.RAST.CDS.1269) or (ERR2230158.contigs.RAST.CDS.1847 and ERR2230158.contigs.RAST.CDS.1846 and unknown gene)

156. Thiamine export via diffusion (THMte)
   Thiamin [cytosol] => Thiamin [extracellular space]

Genes: ERR2230158.contigs.RAST.CDS.1319, ERR2230158.contigs.RAST.CDS.1320, ERR2230158.contigs.RAST.CDS.636, ERR2230158.contigs.RAST.CDS.756, ERR2230158.contigs.RAST.CDS.619, ERR2230158.contigs.RAST.CDS.1034, ERR2230158.contigs.RAST.CDS.796, ERR2230158.contigs.RAST.CDS.2019, ERR2230158.contigs.RAST.CDS.333, ERR2230158.contigs.RAST.CDS.500, ERR2230158.contigs.RAST.CDS.331, ERR2230158.contigs.RAST.CDS.332, ERR2230158.contigs.RAST.CDS.1957, ERR2230158.contigs.RAST.CDS.1956, ERR2230158.contigs.RAST.CDS.1955, ERR2230158.contigs.RAST.CDS.1942, ERR2230158.contigs.RAST.CDS.181, ERR2230158.contigs.RAST.CDS.183, ERR2230158.contigs.RAST.CDS.56, ERR2230158.contigs.RAST.CDS.1317, ERR2230158.contigs.RAST.CDS.1812, ERR2230158.contigs.RAST.CDS.1895, ERR2230158.contigs.RAST.CDS.710, ERR2230158.contigs.RAST.CDS.249, ERR2230158.contigs.RAST.CDS.1507, ERR2230158.contigs.RAST.CDS.1318, ERR2230158.contigs.RAST.CDS.1151, ERR2230158.contigs.RAST.CDS.418, ERR2230158.contigs.RAST.CDS.72, ERR2230158.contigs.RAST.CDS.1820, ERR2230158.contigs.RAST.CDS.1821, ERR2230158.contigs.RAST.CDS.736, ERR2230158.contigs.RAST.CDS.317, ERR2230158.contigs.RAST.CDS.1334, ERR2230158.contigs.RAST.CDS.1729, ERR2230158.contigs.RAST.CDS.1727, ERR2230158.contigs.RAST.CDS.206, ERR2230158.contigs.RAST.CDS.1713, ERR2230158.contigs.RAST.CDS.327, ERR2230158.contigs.RAST.CDS.588, ERR2230158.contigs.RAST.CDS.1575, ERR2230158.contigs.RAST.CDS.511, ERR2230158.contigs.RAST.CDS.1242, ERR2230158.contigs.RAST.CDS.1241, ERR2230158.contigs.RAST.CDS.1240, ERR2230158.contigs.RAST.CDS.1239, ERR2230158.contigs.RAST.CDS.1667, ERR2230158.contigs.RAST.CDS.358, ERR2230158.contigs.RAST.CDS.1515, ERR2230158.contigs.RAST.CDS.1269, ERR2230158.contigs.RAST.CDS.1847, ERR2230158.contigs.RAST.CDS.1846, ERR2230158.contigs.RAST.CDS.1409, ERR2230158.contigs.RAST.CDS.1651, ERR2230158.contigs.RAST.CDS.2021, ERR2230158.contigs.RAST.CDS.1774, ERR2230158.contigs.RAST.CDS.1773, ERR2230158.contigs.RAST.CDS.1772, ERR2230158.contigs.RAST.CDS.604, ERR2230158.contigs.RAST.CDS.415, ERR2230158.contigs.RAST.CDS.1718